Pathway: Mismatch repair - Janthinobacterium rivuli
KEGG pathway jri03430
Organism: Janthinobacterium rivuli (Prokaryotes > Bacteria > Betaproteobacteria > Janthinobacterium)
Projected from a reference pathway through KEGG orthologs, so not all of it need apply to this organism.
Class: Genetic Information Processing > Replication and repair

[Genes]
  mutS (P9875_23115): DNA mismatch repair protein MutS [K03555]
  mutL (P9875_25750): DNA mismatch repair endonuclease MutL [K03572]
  P9875_05180: UvrD-helicase domain-containing protein [K03657; EC 5.6.2.4]
  P9875_11500: ATP-dependent helicase [K03657; EC 5.6.2.4]
  sbcB (P9875_07150): exodeoxyribonuclease I [K01141; EC 3.1.11.1]
  xseA (P9875_08390): exodeoxyribonuclease VII large subunit [K03601; EC 3.1.11.6]
  P9875_05235: exodeoxyribonuclease VII small subunit [K03602; EC 3.1.11.6]
  recJ (P9875_18220): single-stranded-DNA-specific exonuclease RecJ [K07462; EC 3.1.-.-]
  ssb (P9875_00265): single-stranded DNA-binding protein [K03111]
  dnaE (P9875_25220): DNA polymerase III subunit alpha [K02337; EC 2.7.7.7]
  dnaN (P9875_00010): DNA polymerase III subunit beta [K02338; EC 2.7.7.7]
  dnaX (P9875_09500): DNA polymerase III subunit gamma/tau [K02343; EC 2.7.7.7]
  holA (P9875_27850): DNA polymerase III subunit delta [K02340; EC 2.7.7.7]
  P9875_16520: DNA polymerase III subunit delta' [K02341; EC 2.7.7.7]
  P9875_14900: 3'-5' exonuclease [K02342; EC 2.7.7.7]
  dnaQ (P9875_17830): DNA polymerase III subunit epsilon [K02342; EC 2.7.7.7]
  P9875_24580: DNA polymerase III subunit chi [K02339; EC 2.7.7.7]
  ligA (P9875_13865): NAD-dependent DNA ligase LigA [K01972; EC 6.5.1.2]
